FAD biosynthesis in Phaeobacter italicus

Class: Cofactor biosynthesis. Proteins placed by automatic annotation (unreviewed entries).

Sub-pathway: FAD from FMN
Step 1 of 1: FAD synthase (EC 2.7.7.2); riboflavin kinase (EC 2.7.1.26). Genes: ribF (NIT7321_02578, A0A0H5D4S5)
  FMN + ATP + H(+) = FAD + diphosphate [RHEA:17237]
  riboflavin + ATP = FMN + ADP + H(+) [RHEA:14357]
